Organism: Pontibacter arcticus. Proteins placed by automatic annotation (unreviewed entries).

Member: alpha,alpha-trehalose-phosphate synthase (UDP-forming) (EC 2.4.1.15). Genes: DP923_05445 (A0A364REI3)
  D-glucose 6-phosphate + UDP-alpha-D-glucose = alpha,alpha-trehalose 6-phosphate + UDP + H(+) [RHEA:18889]
Member: trehalose-phosphatase (EC 3.1.3.12). Genes: otsB (DP923_09505, A0A364RGP0)
  alpha,alpha-trehalose 6-phosphate + H2O = alpha,alpha-trehalose + phosphate [RHEA:23420]
Other members. Genes: treZ (DP923_05415, A0A364REK8)

Pathway: trehalose biosynthesis (glycan biosynthesis) in Pontibacter arcticus.
